Organism: Rhizorhabdus histidinilytica. Proteins placed by automatic annotation (unreviewed entries).

Sub-pathway: 2-hydroxy-3-oxobutyl phosphate from D-ribulose 5-phosphate
Step 1 of 1: 3,4-dihydroxy-2-butanone-4-phosphate synthase (EC 4.1.99.12). Genes: ribB (SAMN06295920_102232, A0A1T5AU35), ribB (SAMN06295920_109151, A0A1T5FFY9), ribB (SAMN06295920_110116, A0A1T5FPF9)
  D-ribulose 5-phosphate = (2S)-2-hydroxy-3-oxobutyl phosphate + formate + H(+) [RHEA:18457]

Sub-pathway: 5-amino-6-(D-ribitylamino)uracil from GTP
Step 1 of 4: GTP cyclohydrolase II (EC 3.5.4.25). Genes: ribA (SAMN06295920_102250, A0A1T5AUT4)
  GTP + 4 H2O = 2,5-diamino-6-hydroxy-4-(5-phosphoribosylamino)-pyrimidine + formate + 2 phosphate + 3 H(+) [RHEA:23704]

Sub-pathway: riboflavin from 2-hydroxy-3-oxobutyl phosphate and 5-amino-6-(D-ribitylamino)uracil
Step 1 of 2: 6,7-dimethyl-8-ribityllumazine synthase (EC 2.5.1.78). Genes: ribH (SAMN06295920_109152, A0A1T5FFX5)
  (2S)-2-hydroxy-3-oxobutyl phosphate + 5-amino-6-(D-ribitylamino)uracil = 6,7-dimethyl-8-(1-D-ribityl)lumazine + phosphate + 2 H2O + H(+) [RHEA:26152]

Not placed at a step:
Other members. Genes: SAMN06295920_109149 (A0A1T5FFY6)

Pathway: riboflavin biosynthesis (cofactor biosynthesis) in Rhizorhabdus histidinilytica.
